L-leucine biosynthesis in Aspergillus sclerotioniger CBS 115572

Class: Amino-acid biosynthesis. Proteins placed by automatic annotation (unreviewed entries).

Sub-pathway: L-leucine from 3-methyl-2-oxobutanoate
Step 2 of 4: 3-isopropylmalate dehydratase (EC 4.2.1.33). Genes: BO94DRAFT_494603 (A0A317WHJ8)
  (2R,3S)-3-isopropylmalate = (2S)-2-isopropylmalate [RHEA:32287]
Step 3 of 4: 3-isopropylmalate dehydrogenase (EC 1.1.1.85). Genes: BO94DRAFT_623865 (A0A317WUD5)
  (2R,3S)-3-isopropylmalate + NAD(+) = 4-methyl-2-oxopentanoate + CO2 + NADH [RHEA:32271]
